A KEGG organism pathway
Organism: Methanothermus sociabilis JCM 10723 (Prokaryotes > Archaea > Methanobacteriota > Methanobacteriales)
The steps and any description are KEGG's general ones. This genome's genes are matched to them by orthology.
Only part of this genome's gene assignments is listed here.

Reactions
L-Aspartate => beta-Alanine. L-Aspartate <=> beta-Alanine + CO2 (R00489, EC 4.1.1.11). Catalysed by tyrosine decarboxylase / aspartate 1-decarboxylase: mfnA (JCM10723_11440).

This pathway is beta-Alanine metabolism - Methanothermus sociabilis JCM 10723.
KEGG pathway msoc00410
Class: Metabolism > Metabolism of other amino acids
